Protoporphyrin-IX biosynthesis in Candidatus Purcelliella pentastirinorum

Class: Porphyrin-containing compound metabolism. Proteins placed by automatic annotation (unreviewed entries).

Sub-pathway: coproporphyrinogen-III from 5-aminolevulinate
Step 2 of 4: hydroxymethylbilane synthase (EC 2.5.1.61). Genes: hemC (C9I82_314, A0A346DZX4)
  4 porphobilinogen + H2O = hydroxymethylbilane + 4 NH4(+) [RHEA:13185]
Step 3 of 4: uroporphyrinogen-III synthase (EC 4.2.1.75). Genes: C9I82_313 (A0A346DZX3)
  hydroxymethylbilane = uroporphyrinogen III + H2O [RHEA:18965]
